Organism: Mus musculus (translated from human by orthology)
Evidence: text mining, prediction, high-throughput screens or automatic expansion of pathway diagrams; not curated as such by hand

Text-mined or predicted regulation:
Esr1 (Estrogen receptor) regulates transcription of [this gene product] [HTRIdb, PAZAR, DoRothEA confidence D; PMID 18414489]
Transcription factors without a cited paper, each regulates transcription of [this gene product]: Arid2, Mbd3, Setdb1, Sox9 [ReMap, DoRothEA confidence D]; Cebpa [ARACNe-GTEx, PAZAR, DoRothEA confidence D]; Ctcf, E2f4, Egr1, Ets1, Foxa1, Foxp1, Gata3, Hnf4a, Mitf, Runx1, Sox2, Stat1, Tp53 [PAZAR, DoRothEA confidence D]; Epas1, Tfap2c [HOCOMOCO, PAZAR, DoRothEA confidence C]

Target: Tsku
Identifier: Q8CBR6
Protein name: Tsukushi